ecModel_batch_curated (Yeast-Species-GEMs, ec_Naumovozyma_castellii_GEM), a genome-scale metabolic model of Naumovozyma castellii: subsystems with one or two reactions

1. urea carboxylase, EC 3.5.1.54, 6.3.4.6
   ATP + bicarbonate + urea -> ADP + H+ + phosphate + urea-1-carboxylic acid  (cytoplasm)
   Genes: G0VBI6_NAUCC
2. allophanate hydrolase, EC 3.5.1.54, 6.3.4.6
   3 H+ + H2O + urea-1-carboxylic acid -> 2 ammonium + 2 CO2  (cytoplasm)
   Genes: G0VBI6_NAUCC
Subsystem: Atrazine degradation

1. alpha 1,2-mannosyltransferase, EC 2.4.1.-
   beta-D-mannosyldiacetylchitobiosyldiphosphodolichol + GDP-alpha-D-mannose -> alpha-D-mannosyl-beta-D-mannosyldiacetylchitobiosyldiphosphodolichol + GDP + H+  (Golgi)
   Genes: G0VBJ9_NAUCC or G0VBI5_NAUCC or G0VAG9_NAUCC or G0VA37_NAUCC or G0VBH9_NAUCC or G0V9T4_NAUCC or G0VHF3_NAUCC
2. beta-1,4 mannosyltransferase, EC 2.4.1.142
   GDP-alpha-D-mannose + N,N'-diacetylchitobiosyldiphosphodolichol -> beta-D-mannosyldiacetylchitobiosyldiphosphodolichol + GDP  (cytoplasm)
   Genes: G0VJU6_NAUCC
Subsystem: Various types of N-glycan biosynthesis

1. alpha 1,2-mannosyltransferase, EC 2.4.1.-
   beta-D-mannosyldiacetylchitobiosyldiphosphodolichol + GDP-alpha-D-mannose -> alpha-D-mannosyl-beta-D-mannosyldiacetylchitobiosyldiphosphodolichol + GDP + H+  (Golgi)
   Genes: G0VBJ9_NAUCC or G0VBI5_NAUCC or G0VAG9_NAUCC or G0VA37_NAUCC or G0VBH9_NAUCC or G0V9T4_NAUCC or G0VHF3_NAUCC
2. dolichyl-phosphate-mannose--protein mannosyltransferase, EC 2.4.1.109
   dolichyl D-mannosyl phosphate -> dolichyl phosphate + H+ + mannan  (endoplasmic reticulum)
   Genes: (G0VGM9_NAUCC and G0V9Q3_NAUCC) or (NCAS0I00420 and G0V9Q3_NAUCC) or (G0V736_NAUCC and G0V9Q3_NAUCC) or G0VGM9_NAUCC or NCAS0I00420 or G0V9Q3_NAUCC or G0V736_NAUCC or G0VL16_NAUCC
Subsystem: Other types of O-glycan biosynthesis

1. dolichyl-phosphate-mannose--protein mannosyltransferase, EC 2.4.1.109
   dolichyl D-mannosyl phosphate -> dolichyl phosphate + H+ + mannan  (endoplasmic reticulum)
   Genes: (G0VGM9_NAUCC and G0V9Q3_NAUCC) or (NCAS0I00420 and G0V9Q3_NAUCC) or (G0V736_NAUCC and G0V9Q3_NAUCC) or G0VGM9_NAUCC or NCAS0I00420 or G0V9Q3_NAUCC or G0V736_NAUCC or G0VL16_NAUCC
Subsystem: Mannose type O-glycan biosynthesis

1. glutamate 5-kinase, EC 2.7.2.11
   ATP + L-glutamate -> ADP + L-gamma-glutamyl phosphate  (cytoplasm)
   Genes: NCAS0A01340 or G0VGY0_NAUCC
2. glutamate-5-semialdehyde dehydrogenase, EC 1.2.1.41
   H+ + L-gamma-glutamyl phosphate + NADPH -> L-glutamic 5-semialdehyde + NADP(+) + phosphate  (cytoplasm)
   Genes: G0VJM7_NAUCC
Subsystem: Carbapenem biosynthesis

1. squalene epoxidase (NAD), EC 1.14.14.17
   H+ + NADH + oxygen + squalene -> (S)-2,3-epoxysqualene + H2O + NAD  (endoplasmic reticulum)
   Genes: G0V703_NAUCC
2. squalene epoxidase (NADP), EC 1.14.14.17
   H+ + NADPH + oxygen + squalene -> (S)-2,3-epoxysqualene + H2O + NADP(+)  (endoplasmic reticulum)
   Genes: G0V703_NAUCC
Subsystem: Sesquiterpenoid and triterpenoid biosynthesis

1. hydrogen peroxide reductase (thioredoxin) (No1)
   hydrogen peroxide [peroxisome] + TRX1 [peroxisome] + 2.9026e-07 prot_G0V745 [cytoplasm] + 2.9026e-07 prot_G0VCW9 [cytoplasm] -> 2 H2O [peroxisome] + TRX1 disulphide [peroxisome]
   Genes: G0V745_NAUCC and G0VCW9_NAUCC
Subsystem: Sulfur relay system